Carbon fixation pathways in prokaryotes in Mycobacterium simulans
Subsystem of 627089.4 (emmamglass/ProbioticsAndWomensHealth), a genome-scale metabolic model of Mycobacterium simulans. It holds 4 reactions and 6 genes.
The model file names no subsystems; reactions are grouped by the subsystem or pathway that their identifiers have in BiGG, VMH, KEGG or MetaCyc, so a group may be only a fragment of its pathway.
Identifiers like mkn:MKAN_06110 are KEGG genes, often of other species, which seem to stand in for this genome's matching genes.

1. Mesaconyl-Coa C1,C4-Coa-Mutase, EC 2.8.3.-, 5.4.1.3
   Mesaconyl-CoA ⇌ (E)-3-carboxybut-2-enoyl-CoA  (cytosol)
   Genes: mkn:MKAN_06110

2. (3S)-citramalyl-CoA hydro-lyase (mesaconyl-C4-CoA-forming), EC 4.2.1.153
   (E)-3-carboxybut-2-enoyl-CoA + H2O ⇌ L-Citramalyl-CoA  (cytosol)
   Genes: mva:Mvan_0531

3. Succinyl-Coa:Malate Coa-Transferase, EC 2.8.3.-, 2.8.3.22
   Succinyl-CoA + L-Malate ⇌ Malyl-CoA + Succinate  (cytosol)
   Genes: rca:Rcas_0910 or cau:Caur_0178

4. Propanoyl-Coa:Nadp+ 2-Oxidoreductase, Nucleus, EC 1.3.1.-, 1.3.1.84
   NADP + Propionyl-CoA ⇌ NADPH + H+ + Acrylyl-CoA  (cytosol)
   Genes: sur:STAUR_8160 or mkn:MKAN_22290

Genes: mkn:MKAN_06110, rca:Rcas_0910, cau:Caur_0178, sur:STAUR_8160, mkn:MKAN_22290, mva:Mvan_0531